L-kynurenine degradation in Lipomyces starkeyi NRRL Y-11557

Class: Amino-acid degradation. Proteins placed by automatic annotation (unreviewed entries).

Sub-pathway: L-alanine and anthranilate from L-kynurenine
Step 1 of 1: kynureninase (EC 3.7.1.3). Genes: BNA5 (LIPSTDRAFT_68121, A0A1E3QCV6)
  L-kynurenine + H2O = anthranilate + L-alanine + H(+) [RHEA:16813]
  3-hydroxy-L-kynurenine + H2O = 3-hydroxyanthranilate + L-alanine + H(+) [RHEA:25143]
